# Cell cycle organisation > mitosis and meiosis > meiotic recombination > meiotic crossover > RTR Holliday junction dissolution complex

Organism: Olea europaea
Source: MapMan bin assignment (PLAZA 5.0)

Cell cycle organisation > mitosis and meiosis > meiotic recombination > meiotic crossover > RTR Holliday junction dissolution complex > helicase component RecQ4A (1):
Oeu032246.1

Cell cycle organisation > mitosis and meiosis > meiotic recombination > meiotic crossover > RTR Holliday junction dissolution complex > topoisomerase component TOP3-alpha (1):
Oeu050090.2

Cell cycle organisation > mitosis and meiosis > meiotic recombination > meiotic crossover > RTR Holliday junction dissolution complex > non-catalytic component RMI1 (1):
- Oeu030666.2

Cell cycle organisation > mitosis and meiosis > meiotic recombination > meiotic crossover > RTR Holliday junction dissolution complex > non-catalytic accessory component RMI2 (2):
Oeu035529.3, Oeu000616.2

Identifier: 13.3.5.5.3
Parent bin: Cell cycle organisation > mitosis and meiosis > meiotic recombination > meiotic crossover
Child terms with annotated genes: Cell cycle organisation > mitosis and meiosis > meiotic recombination > meiotic crossover > RTR Holliday junction dissolution complex > helicase component RecQ4A (1); Cell cycle organisation > mitosis and meiosis > meiotic recombination > meiotic crossover > RTR Holliday junction dissolution complex > topoisomerase component TOP3-alpha (1); Cell cycle organisation > mitosis and meiosis > meiotic recombination > meiotic crossover > RTR Holliday junction dissolution complex > non-catalytic component RMI1 (1); Cell cycle organisation > mitosis and meiosis > meiotic recombination > meiotic crossover > RTR Holliday junction dissolution complex > non-catalytic accessory component RMI2 (2)
